O-Antigen nucleotide sugar biosynthesis - Klebsiella africana
KEGG pathway kar00541
Organism: Klebsiella africana (Prokaryotes > Bacteria > Enterobacteria > Klebsiella)
Genes are placed on KEGG's reference pathway by orthology. The organism may not use every step.
Class: Metabolism > Glycan biosynthesis and metabolism

[ADP-LDmanHep biosynthesis, sedoheptulose-7P => ADP-LDmanHep (module M00064, complete in this genome)]
(1) Sedoheptulose 7-phosphate <=> D-glycero-beta-D-manno-Heptose 7-phosphate (R05645, EC 5.3.1.28). Catalysed by D-sedoheptulose 7-phosphate isomerase: lpcA (LGL98_20230).
(2) D-glycero-beta-D-manno-Heptose 7-phosphate => D-glycero-beta-D-manno-Heptose 1,7-bisphosphate. ATP + D-glycero-beta-D-manno-Heptose 7-phosphate <=> ADP + D-glycero-beta-D-manno-Heptose 1,7-bisphosphate (R05646, EC 2.7.1.167). Catalysed by D-beta-D-heptose 7-phosphate kinase / D-beta-D-heptose 1-phosphate adenosyltransferase: hldE (LGL98_03425).
(3) D-glycero-beta-D-manno-Heptose 1,7-bisphosphate => D-glycero-beta-D-manno-Heptose 1-phosphate. D-glycero-beta-D-manno-Heptose 1,7-bisphosphate + H2O <=> D-glycero-beta-D-manno-Heptose 1-phosphate + Orthophosphate (R05647, EC 3.1.3.82). Catalysed by D-glycero-D-manno-heptose 1,7-bisphosphate phosphatase: gmhB (LGL98_20345).
(4) D-glycero-beta-D-manno-Heptose 1-phosphate => ADP-D-glycero-beta-D-manno-heptose. ATP + D-glycero-beta-D-manno-Heptose 1-phosphate <=> Diphosphate + ADP-D-glycero-beta-D-manno-heptose (R05644, EC 2.7.7.70). Catalysed by D-beta-D-heptose 7-phosphate kinase / D-beta-D-heptose 1-phosphate adenosyltransferase: hldE.
(5) ADP-D-glycero-beta-D-manno-heptose <=> ADP-L-glycero-beta-D-manno-heptose (R05176, EC 5.1.3.20). Catalysed by ADP-L-glycero-D-manno-heptose 6-epimerase: rfaD (LGL98_00735).

[Und-P-alpha-L-Ara4N biosynthesis, UDP-Glc => UDP-L-Ara4FN => Und-P-alpha-L-Ara4N (module M00761, complete in this genome)]
(1) UDP-glucose => UDP-glucuronate. UDP-glucose + H2O + 2 NAD+ <=> UDP-glucuronate + 2 NADH + 2 H+ (R00286, EC 1.1.1.22). Catalysed by UDPglucose 6-dehydrogenase: ugd (LGL98_08285).
(2) UDP-glucuronate => UDP-L-Ara4O. UDP-glucuronate + NAD+ <=> UDP-L-Ara4O + CO2 + NADH + H+ (R07658, EC 1.1.1.305). Catalysed by UDP-4-amino-4-deoxy-L-arabinose formyltransferase / UDP-glucuronic acid dehydrogenase (UDP-4-keto-hexauronic acid decarboxylating): arnA (LGL98_01375).
(3) UDP-L-Ara4O => UDP-L-Ara4N. UDP-L-Ara4O + L-Glutamate <=> UDP-L-Ara4N + 2-Oxoglutarate (R07659, EC 2.6.1.87). Catalysed by UDP-4-amino-4-deoxy-L-arabinose-oxoglutarate aminotransferase: arnB (LGL98_01365).
(4) UDP-L-Ara4N => UDP-L-Ara4FN. 10-Formyltetrahydrofolate + UDP-L-Ara4N <=> Tetrahydrofolate + UDP-L-Ara4FN (R07660, EC 2.1.2.13). Catalysed by UDP-4-amino-4-deoxy-L-arabinose formyltransferase / UDP-glucuronic acid dehydrogenase (UDP-4-keto-hexauronic acid decarboxylating): arnA.
(5) UDP-L-Ara4FN => Undecaprenyl phosphate alpha-L-Ara4FN. UDP-L-Ara4FN + di-trans,poly-cis-Undecaprenyl phosphate <=> Undecaprenyl phosphate alpha-L-Ara4FN + UDP (R07661, EC 2.4.2.53). Catalysed by undecaprenyl-phosphate 4-deoxy-4-formamido-L-arabinose transferase: arnC (LGL98_01370).
(6) Undecaprenyl phosphate alpha-L-Ara4FN => Undecaprenyl phosphate alpha-L-Ara4N. Reaction R07662. No gene is listed for this step.

[CMP-KDO biosynthesis, ribulose-5P => CMP-KDO (module M00063, complete in this genome)]
(1) D-Ribulose 5-phosphate <=> D-Arabinose 5-phosphate. D-Arabinose 5-phosphate <=> D-Ribulose 5-phosphate (R01530, EC 5.3.1.13). Catalysed by arabinose-5-phosphate isomerase: kdsD (LGL98_02605).
(2) D-Arabinose 5-phosphate => 3-Deoxy-D-manno-octulosonate 8-phosphate. 3-Deoxy-D-manno-octulosonate 8-phosphate + Orthophosphate <=> Phosphoenolpyruvate + D-Arabinose 5-phosphate + H2O (R03254, EC 2.5.1.55). Catalysed by 2-dehydro-3-deoxyphosphooctonate aldolase (KDO 8-P synthase): kdsA (LGL98_09770).
(3) 3-Deoxy-D-manno-octulosonate 8-phosphate => 3-Deoxy-D-manno-octulosonate. 3-Deoxy-D-manno-octulosonate 8-phosphate + H2O <=> 3-Deoxy-D-manno-octulosonate + Orthophosphate (R03350, EC 3.1.3.45). Catalysed by 3-deoxy-D-manno-octulosonate 8-phosphate phosphatase (KDO 8-P phosphatase): kdsC (LGL98_02600).
(4) 3-Deoxy-D-manno-octulosonate => CMP-3-deoxy-D-manno-octulosonate. CTP + 3-Deoxy-D-manno-octulosonate <=> Diphosphate + CMP-3-deoxy-D-manno-octulosonate (R03351, EC 2.7.7.38). Catalysed by 3-deoxy-manno-octulosonate cytidylyltransferase (CMP-KDO synthetase): kdsB (LGL98_16550).

[dTDP-D-Fuc4NAc biosynthesis, Glc-1P => dTDP-D-Fuc4NAc (module M01025, complete in this genome)]
(1) D-Glucose 1-phosphate => dTDP-glucose. dTTP + D-Glucose 1-phosphate <=> Diphosphate + dTDP-glucose (R02328, EC 2.7.7.24). Catalysed by glucose-1-phosphate thymidylyltransferase: rfbA (LGL98_24220).
(2) dTDP-glucose => dTDP-4-oxo-6-deoxy-D-glucose. dTDP-glucose <=> dTDP-4-oxo-6-deoxy-D-glucose + H2O (R06513, EC 4.2.1.46). Catalysed by dTDP-glucose 4,6-dehydratase: rffG (LGL98_24225).
(3) dTDP-4-oxo-6-deoxy-D-glucose => dTDP-4-amino-4,6-dideoxy-D-galactose. dTDP-4-amino-4,6-dideoxy-D-galactose + 2-Oxoglutarate <=> dTDP-4-oxo-6-deoxy-D-glucose + L-Glutamate (R04438, EC 2.6.1.59). Catalysed by dTDP-4-amino-4,6-dideoxygalactose transaminase: rffA (LGL98_24210).
(4) dTDP-4-amino-4,6-dideoxy-D-galactose => dTDP-4-acetamido-4,6-dideoxy-alpha-D-galactose. Acetyl-CoA + dTDP-4-amino-4,6-dideoxy-D-galactose <=> CoA + dTDP-4-acetamido-4,6-dideoxy-alpha-D-galactose (R10142, EC 2.3.1.210). Catalysed by dTDP-4-amino-4,6-dideoxy-D-galactose acyltransferase: rffC (LGL98_24215).

[UDP-ManNAcA biosynthesis, UDP-GlcNAc => UDP-ManNAcA (module M01014, complete in this genome)]
(1) UDP-N-acetyl-alpha-D-glucosamine <=> UDP-N-acetyl-D-mannosamine (R00420, EC 5.1.3.14). Catalysed by UDP-N-acetylglucosamine 2-epimerase (non-hydrolysing): wecB (LGL98_24235).
(2) UDP-N-acetyl-D-mannosamine => UDP-N-acetyl-D-mannosaminouronate. UDP-N-acetyl-D-mannosamine + 2 NAD+ + H2O <=> UDP-N-acetyl-D-mannosaminouronate + 2 NADH + 2 H+ (R03317, EC 1.1.1.336). Catalysed by UDP-N-acetyl-D-mannosaminuronic acid dehydrogenase: wecC (LGL98_24230).

[GDP-DDmanHep biosynthesis, sedoheptulose-7P => GDP-DDmanHep (module M01028, partly present)]
(1) Sedoheptulose 7-phosphate <=> D-glycero-alpha-D-manno-Heptose 7-phosphate (R09769, EC 5.3.1.28). Catalysed by D-sedoheptulose 7-phosphate isomerase: lpcA.
(2) D-glycero-alpha-D-manno-Heptose 7-phosphate => D-glycero-alpha-D-manno-Heptose 1,7-bisphosphate. Reaction R09770. No gene is listed for this step.
(3) D-glycero-alpha-D-manno-Heptose 1,7-bisphosphate => D-glycero-alpha-D-manno-Heptose 1-phosphate. D-glycero-alpha-D-manno-Heptose 1,7-bisphosphate + H2O <=> D-glycero-alpha-D-manno-Heptose 1-phosphate + Orthophosphate (R09771, EC 3.1.3.83). Catalysed by D-glycero-D-manno-heptose 1,7-bisphosphate phosphatase: gmhB.
(4) D-glycero-alpha-D-manno-Heptose 1-phosphate => GDP-D-glycero-alpha-D-manno-heptose. Reaction R09772. No gene is listed for this step.

[Further reactions]
- D-Glucose 1-phosphate <=> UDP-glucose. UTP + D-Glucose 1-phosphate <=> Diphosphate + UDP-glucose (R00289, EC 2.7.7.9). Catalysed by UTP--glucose-1-phosphate uridylyltransferase: galU (LGL98_09925).
- N-Acetyl-alpha-D-glucosamine 1-phosphate => UDP-N-acetyl-alpha-D-glucosamine. UTP + N-Acetyl-alpha-D-glucosamine 1-phosphate <=> Diphosphate + UDP-N-acetyl-alpha-D-glucosamine (R00416, EC 2.7.7.23). Catalysed by bifunctional UDP-N-acetylglucosamine pyrophosphorylase / glucosamine-1-phosphate N-acetyltransferase: glmU (LGL98_25045).

[Modules complete in this genome]
- CMP-KDO biosynthesis, ribulose-5P => CMP-KDO (M00063)
- ADP-LDmanHep biosynthesis, sedoheptulose-7P => ADP-LDmanHep (M00064)
- Und-P-alpha-L-Ara4N biosynthesis, UDP-Glc => UDP-L-Ara4FN => Und-P-alpha-L-Ara4N (M00761)
- UDP-ManNAcA biosynthesis, UDP-GlcNAc => UDP-ManNAcA (M01014)
- dTDP-D-Fuc4NAc biosynthesis, Glc-1P => dTDP-D-Fuc4NAc (M01025)
